# Cysteine and methionine metabolism - Pezoporus occidentalis (night parrot)
KEGG pathway pocc00270
Organism: Pezoporus occidentalis (night parrot) (Eukaryotes > Animals > Birds > Psittaciformes)
Genes are placed on KEGG's reference pathway by orthology. The organism may not use every step.
Only part of this genome's gene assignments is listed here.
Class: Metabolism > Amino acid metabolism

Methionine degradation (module M00035, partly present)
1. L-Methionine => S-Adenosyl-L-methionine. Orthophosphate + Diphosphate + S-Adenosyl-L-methionine <=> ATP + L-Methionine + H2O (R00177, EC 2.5.1.6). Catalysed by S-adenosylmethionine synthetase: MAT2B (134156889), MAT1A (134168984), MAT2A (134173558).
2. S-Adenosyl-L-methionine => S-Adenosyl-L-homocysteine. S-Adenosyl-L-methionine + DNA cytosine <=> S-Adenosyl-L-homocysteine + 5-Methylcytosine in DNA (R04858, EC 2.1.1.37). Catalysed by DNA (cytosine-5)-methyltransferase 3: DNMT3A (134165647).
3. S-Adenosyl-L-homocysteine => L-Homocysteine. S-Adenosyl-L-homocysteine + H2O <=> Adenosine + L-Homocysteine (R00192, EC 3.13.2.1). Catalysed by adenosylhomocysteinase: AHCY (134156199), AHCYL2 (134158987), AHCYL1 (134167244).
4. L-Serine + L-Homocysteine => L-Cystathionine. Reaction R01290.

Further reactions
* S-Adenosyl-L-methionine => S-Adenosylmethioninamine. S-Adenosyl-L-methionine + H+ <=> S-Adenosylmethioninamine + CO2 (R00178, EC 4.1.1.50). Catalysed by S-adenosylmethionine decarboxylase: AMD1 (134170779).
* S-Methyl-5-thio-D-ribulose 1-phosphate => 2,3-Diketo-5-methylthiopentyl-1-phosphate. S-Methyl-5-thio-D-ribulose 1-phosphate <=> 2,3-Diketo-5-methylthiopentyl-1-phosphate + H2O (R07392, EC 4.2.1.109). Catalysed by methylthioribulose-1-phosphate dehydratase: APIP (134164467).
* 1,2-Dihydroxy-5-(methylthio)pent-1-en-3-one => 4-Methylthio-2-oxobutanoic acid. 1,2-Dihydroxy-5-(methylthio)pent-1-en-3-one + Oxygen <=> 4-Methylthio-2-oxobutanoic acid + Formate (R07364, EC 1.13.11.54). Catalysed by 1,2-dihydroxy-3-keto-5-methylthiopentene dioxygenase: ADI1 (134171944).
* 4-Methylthio-2-oxobutanoic acid => L-Methionine. 4-Methylthio-2-oxobutanoic acid + L-Glutamate <=> L-Methionine + 2-Oxoglutarate (R07396, EC 2.6.1.5). Catalysed by tyrosine aminotransferase: TAT (134160745).
* L-Cystathionine => L-Homocysteine. L-Cystathionine + H2O <=> L-Homocysteine + Ammonia + Pyruvate (R01286, EC 4.4.1.13). Catalysed by kynurenine---oxoglutarate transaminase / cysteine-S-conjugate beta-lyase / glutamine---phenylpyruvate transaminase: KYAT3 (134160793), KYAT1 (134175438).
* S-Adenosylmethioninamine => 5'-Methylthioadenosine. S-Adenosylmethioninamine + Spermidine <=> 5'-Methylthioadenosine + Spermine (R02869, EC 2.5.1.22). Catalysed by spermine synthase: SMS (134155955).
* 1,2-Dihydroxy-5-(methylthio)pent-1-en-3-one => 3-(Methylthio)propanoate. 1,2-Dihydroxy-5-(methylthio)pent-1-en-3-one + Oxygen <=> 3-(Methylthio)propanoate + Formate + CO (R07363, EC 1.13.11.53). Catalysed by 1,2-dihydroxy-3-keto-5-methylthiopentene dioxygenase: ADI1.
* L-Homocysteine => L-Methionine. Betaine + L-Homocysteine <=> N,N-Dimethylglycine + L-Methionine (R02821, EC 2.1.1.5). Catalysed by betaine-homocysteine S-methyltransferase: 134160430.
* (S)-2-Aminobutanoate => gamma-L-Glutamyl-L-2-aminobutyrate. ATP + L-Glutamate + (S)-2-Aminobutanoate <=> ADP + Orthophosphate + gamma-L-Glutamyl-L-2-aminobutyrate (R10993, EC 6.3.2.2). Catalysed by glutamate---cysteine ligase catalytic subunit: GCLC (134167470); glutamate---cysteine ligase regulatory subunit: GCLM (134169735).
* gamma-L-Glutamyl-L-2-aminobutyrate => Ophthalmate. ATP + gamma-L-Glutamyl-L-2-aminobutyrate + Glycine <=> ADP + Orthophosphate + Ophthalmate (R10994, EC 6.3.2.3). Catalysed by glutathione synthase: GSS (134156222).
* 2-Oxobutanoate <=> (S)-2-Aminobutanoate. L-Alanine + 2-Oxobutanoate <=> Pyruvate + (S)-2-Aminobutanoate (R10992, EC 2.6.1.44). Catalysed by alanine-glyoxylate transaminase / (R)-3-amino-2-methylpropionate-pyruvate transaminase: AGXT2 (134160683).
* L-Cysteine <=> Pyruvate. L-Cysteine + H2O <=> Hydrogen sulfide + Pyruvate + Ammonia (R00782, EC 4.4.1.13). Catalysed by kynurenine---oxoglutarate transaminase / cysteine-S-conjugate beta-lyase / glutamine---phenylpyruvate transaminase: KYAT3, KYAT1.
* 3-Sulfino-L-alanine => 3-Sulfinylpyruvate. 3-Sulfino-L-alanine + 2-Oxoglutarate <=> 3-Sulfinylpyruvate + L-Glutamate (R02619, EC 2.6.1.1). Catalysed by aspartate aminotransferase, mitochondrial: GOT2 (134164925).
* L-Cysteine <=> Mercaptopyruvate. L-Cysteine + 2-Oxoglutarate <=> Mercaptopyruvate + L-Glutamate (R00895, EC 2.6.1.3). Catalysed by cysteine transaminase: CISD1 (134173665).
* Mercaptopyruvate => 3-Mercaptolactate. 3-Mercaptolactate + NAD+ <=> Mercaptopyruvate + NADH + H+ (R03104, EC 1.1.1.27). Catalysed by L-lactate dehydrogenase: 134168444, LDHB (134172041).
* L-Cysteine <=> Mercaptopyruvate. L-Cysteine + 2-Oxoglutarate <=> Mercaptopyruvate + Glutamate (R00896, EC 2.6.1.1). Catalysed by aspartate aminotransferase, mitochondrial: GOT2.
* L-Cysteate <=> 3-Sulfopyruvate. L-Cysteate + 2-Oxoglutarate <=> 3-Sulfopyruvate + L-Glutamate (R02433, EC 2.6.1.1). Catalysed by aspartate aminotransferase, mitochondrial: GOT2.
* L-Cystine => Thiocysteine. L-Cystine + H2O <=> Pyruvate + Ammonia + Thiocysteine (R02408, EC 4.4.1.13). Catalysed by kynurenine---oxoglutarate transaminase / cysteine-S-conjugate beta-lyase / glutamine---phenylpyruvate transaminase: KYAT3, KYAT1.
* O-Phospho-L-serine <=> 3-Phosphonooxypyruvate. O-Phospho-L-serine + 2-Oxoglutarate <=> 3-Phosphonooxypyruvate + L-Glutamate (R04173, EC 2.6.1.52). Catalysed by phosphoserine aminotransferase: PSAT1 (134175224).
* (2R)-3-Sulfolactate <=> 3-Sulfopyruvate. (2R)-3-Sulfolactate + NAD+ <=> 3-Sulfopyruvate + NADH + H+ (R07136, EC 1.1.1.37). Catalysed by malate dehydrogenase: MDH2 (134161747).
